Chromatin organisation > post-translational histone modification > histone methylation > lysine methylation > COMPASS histone trimethylation complex > auxiliary component S2Lb
Beta vulgaris subsp. vulgaris, MapMan bin assignment (MapMan store resource 534)

Identifier: 12.3.1.1.1.4
Parent bin: Chromatin organisation > post-translational histone modification > histone methylation > lysine methylation > COMPASS histone trimethylation complex

Genes assigned to this bin (1):
- bv6_130730_hurd
